Path2Models BMID000000141526: Glycine, serine and threonine metabolism
Organism: Mycoplasma conjunctivae (strain ATCC 25834 / HRC/581 / NCTC 10147)
5 reactions and 4 genes.
The model assigns no subsystems; reactions are grouped by the KEGG pathway of their KEGG reaction, so a group may be only a fragment of its pathway. Arrows are two-way because the pipeline did not curate directions.

- 3-phospho-D-glycerate <=> 2-phospho-D-glycerate in the intracellular. 2-Phospho-D-glycerate 2,3-phosphomutase (EC 5.4.2.1, 5.4.2.4), encoded by MCJ_006730.
- H(+) + NADH(2-) + lipoylprotein <=> dihydrolipoylprotein + NAD(+) in the intracellular. dihydrolipoylprotein:NAD+ oxidoreductase (EC 1.8.1.4), encoded by MCJ_000700 or MCJ_005300.
- NH4(+) + dihydrolipoylprotein + (6R)-5,10-methylenetetrahydrofolate <=> (6S)-5,6,7,8-tetrahydrofolate + S(8)-aminomethyldihydrolipoylprotein in the intracellular. S-aminomethyldihydrolipoylprotein:(6S)-tetrahydrofolate aminomethyltransferase (ammonia-forming) (EC 2.1.2.10), encoded by MCJ_005830.
- (6R)-5,10-methylenetetrahydrofolate + H2O + glycine <=> L-serine + (6S)-5,6,7,8-tetrahydrofolate in the intracellular. 5,10-Methylenetetrahydrofolate:glycine hydroxymethyltransferase (EC 2.1.2.1), encoded by MCJ_005830.
- L-serine + glyoxylate <=> glycine + 3-hydroxypyruvate in the intracellular. L-Serine:glyoxylate aminotransferase (EC 2.6.1.45), encoded by MCJ_005830.

Genes: MCJ_006730, MCJ_005830, MCJ_000700, MCJ_005300